Glycerophospholipid metabolism in Marinomonas spartinae CECT 8886 (part 2 of 2)
Subsystem of EMBL GEMs Marinomonas spartinae CECT 8886, a genome-scale metabolic model of Marinomonas spartinae CECT 8886. It holds 170 reactions and 20 genes.
The model file names no subsystems; reactions are grouped by the subsystem or pathway that their identifiers have in BiGG, VMH, KEGG or MetaCyc, so a group may be only a fragment of its pathway.

- Sn-Glycero-3-phosphoethanolamine + H2O => Ethanolamine + Glycerol 3-phosphate + H+ in the cytosol. Glycerophosphodiester phosphodiesterase (Glycerophosphoethanolamine) (EC 3.1.4.46), encoded by WP_067012555.1 or WP_083201015.1.
- Glycerophosphoserine + H2O => Glycerol 3-phosphate + H+ + L-Serine in the cytosol. Glycerophosphodiester phosphodiesterase (Glycerophosphoserine) (EC 3.1.4.46), encoded by WP_067012555.1 or WP_083201015.1.
- Glycerophosphoglycerol + H2O => Glycerol + Glycerol 3-phosphate + H+ in the cytosol. Glycerophosphodiester phosphodiesterase (Glycerophosphoglycerol) (EC 3.1.4.46), encoded by WP_067012555.1 or WP_083201015.1.
- Sn-Glycero-3-phospho-1-inositol + H2O => Glycerol 3-phosphate + H+ + Myo-Inositol in the cytosol. Glycerophosphodiester phosphodiesterase (Glycerophosphoinositol) (EC 3.1.4.44), encoded by WP_067012555.1 or WP_083201015.1.
- H2O + Phosphatidylglycerophosphate (didodecanoyl, n-C12:0) => Phosphatidylglycerol (didodecanoyl, n-C12:0) + Phosphate in the periplasm. Phosphatidylglycerol phosphate phosphatase (periplasm, n-C14:0) (EC 3.1.3.27), encoded by WP_067020270.1.
- 2 Phosphatidylglycerol (didodecanoyl, n-C12:0) <=> Cardiolipin (tetradodecanoyl, n-C12:0) + Glycerol in the periplasm. Cardiolipin synthase (periplasmic, n-C12:0), encoded by WP_067014313.1.
- Cardiolipin (tetradodecanoyl, n-C12:0) + H2O => H+ + 1,2-didodecanoyl-sn-glycerol 3-phosphate + Phosphatidylglycerol (didodecanoyl, n-C12:0) in the periplasm. Cardiolipin hydrolase (periplasm, n-C12:0), no gene assigned.
- H2O + 1,2-didodecanoyl-sn-glycerol 3-phosphate => 1-dodecanoyl-sn-glycerol 3-phosphate + Dodecanoate (n-C12:0) + H+ in the periplasm. Phospholipase A2 (phosphatidate, n-C12:0) (periplasm) (EC 3.1.1.4), encoded by WP_067018627.1.
- 1-dodecanoyl-sn-glycerol 3-phosphate + H2O => Dodecanoate (n-C12:0) + Glycerol 3-phosphate + H+ in the periplasm. Lysophospholipase L1 (2-acylglycerophosphotidate, n-C12:0) (periplasm) (EC 3.1.1.5), encoded by WP_067017689.1.
- H2O + Phosphatidylglycerol (didodecanoyl, n-C12:0) => 2-Acyl-sn-glycero-3-phosphoglycerol (n-C12:0) + Dodecanoate (n-C12:0) + H+ in the periplasm. Phospholipase A1 (phosphatidylglycerol, n-C12:0) (periplasm), encoded by WP_067018627.1.
- H2O + Phosphatidylglycerol (didodecanoyl, n-C12:0) => 1-Acyl-sn-glycero-3-phosphoglycerol (n-C12:0) + Dodecanoate (n-C12:0) + H+ in the periplasm. Phospholipase A2 (phosphatidylglycerol, n-C12:0) (periplasm), encoded by WP_067018627.1.
- 1-Acyl-sn-glycero-3-phosphoglycerol (n-C12:0) + H2O => Dodecanoate (n-C12:0) + Glycerophosphoglycerol + H+ in the periplasm. Lysophospholipase L1 (2-acylglycerophosphoglycerol, n-C12:0) (periplasm), encoded by WP_067017689.1.
- 2 Phosphatidylglycerol (ditetradecanoyl, n-C14:0) <=> Cardiolipin (tetratetradecanoyl, n-C14:0) + Glycerol in the periplasm. Cardiolipin synthase (periplasmic, n-C14:0), encoded by WP_067014313.1.
- Cardiolipin (tetratetradecanoyl, n-C14:0) + H2O => H+ + 1,2-ditetradecanoyl-sn-glycerol 3-phosphate + Phosphatidylglycerol (ditetradecanoyl, n-C14:0) in the periplasm. Cardiolipin hydrolase (periplasm, n-C14:0), no gene assigned.
- H2O + 1,2-ditetradecanoyl-sn-glycerol 3-phosphate => 1-tetradecanoyl-sn-glycerol 3-phosphate + H+ + Tetradecanoate (n-C14:0) in the periplasm. Phospholipase A2 (phosphatidate, n-C14:0) (periplasm) (EC 3.1.1.4), encoded by WP_067018627.1.
- 1-tetradecanoyl-sn-glycerol 3-phosphate + H2O => Glycerol 3-phosphate + H+ + Tetradecanoate (n-C14:0) in the periplasm. Lysophospholipase L1 (2-acylglycerophosphotidate, n-C14:0) (periplasm) (EC 3.1.1.5), encoded by WP_067017689.1.
- H2O + Phosphatidylglycerol (ditetradecanoyl, n-C14:0) => 2-Acyl-sn-glycero-3-phosphoglycerol (n-C14:0) + H+ + Tetradecanoate (n-C14:0) in the periplasm. Phospholipase A1 (phosphatidylglycerol, n-C14:0) (periplasm), encoded by WP_067018627.1.
- H2O + Phosphatidylglycerol (ditetradecanoyl, n-C14:0) => 1-Acyl-sn-glycero-3-phosphoglycerol (n-C14:0) + H+ + Tetradecanoate (n-C14:0) in the periplasm. Phospholipase A2 (phosphatidylglycerol, n-C14:0) (periplasm), encoded by WP_067018627.1.
- 1-Acyl-sn-glycero-3-phosphoglycerol (n-C14:0) + H2O => Glycerophosphoglycerol + H+ + Tetradecanoate (n-C14:0) in the periplasm. Lysophospholipase L1 (2-acylglycerophosphoglycerol, n-C14:0) (periplasm), encoded by WP_067017689.1.
- 2 Phosphatidylglycerol (ditetradec-7-enoyl, n-C14:1) <=> Cardiolipin (tetratetradec-7-enoyl, n-C14:1) + Glycerol in the periplasm. Cardiolipin synthase (periplasmic, n-C14:1), encoded by WP_067014313.1.
- Cardiolipin (tetratetradec-7-enoyl, n-C14:1) + H2O => H+ + 1,2-ditetradec-7-enoyl-sn-glycerol 3-phosphate + Phosphatidylglycerol (ditetradec-7-enoyl, n-C14:1) in the periplasm. Cardiolipin hydrolase (periplasm, n-C14:1), no gene assigned.
- H2O + 1,2-ditetradec-7-enoyl-sn-glycerol 3-phosphate => 1-tetradec-7-enoyl-sn-glycerol 3-phosphate + H+ + Tetradecenoate (n-C14:1) in the periplasm. Phospholipase A2 (phosphatidate, n-C14:1) (periplasm) (EC 3.1.1.4), encoded by WP_067018627.1.
- 1-tetradec-7-enoyl-sn-glycerol 3-phosphate + H2O => Glycerol 3-phosphate + H+ + Tetradecenoate (n-C14:1) in the periplasm. Lysophospholipase L1 (2-acylglycerophosphotidate, n-C14:1) (periplasm) (EC 3.1.1.5), encoded by WP_067017689.1.
- H2O + Phosphatidylglycerol (ditetradec-7-enoyl, n-C14:1) => 2-Acyl-sn-glycero-3-phosphoglycerol (n-C14:1) + H+ + Tetradecenoate (n-C14:1) in the periplasm. Phospholipase A1 (phosphatidylglycerol, n-C14:1) (periplasm), encoded by WP_067018627.1.
- H2O + Phosphatidylglycerol (ditetradec-7-enoyl, n-C14:1) => 1-Acyl-sn-glycero-3-phosphoglycerol (n-C14:1) + H+ + Tetradecenoate (n-C14:1) in the periplasm. Phospholipase A2 (phosphatidylglycerol, n-C14:1) (periplasm), encoded by WP_067018627.1.
- 1-Acyl-sn-glycero-3-phosphoglycerol (n-C14:1) + H2O => Glycerophosphoglycerol + H+ + Tetradecenoate (n-C14:1) in the periplasm. Lysophospholipase L1 (2-acylglycerophosphoglycerol, n-C14:1) (periplasm), encoded by WP_067017689.1.
- 2 Phosphatidylglycerol (dihexadecanoyl, n-C16:0) <=> Cardiolipin (tetrahexadecanoyl, n-C16:0) + Glycerol in the periplasm. Cardiolipin synthase (periplasmic, n-C16:0), encoded by WP_067014313.1.
- Cardiolipin (tetrahexadecanoyl, n-C16:0) + H2O => H+ + 1,2-dihexadecanoyl-sn-glycerol 3-phosphate + Phosphatidylglycerol (dihexadecanoyl, n-C16:0) in the periplasm. Cardiolipin hydrolase (periplasm, n-C16:0), no gene assigned.
- H2O + 1,2-dihexadecanoyl-sn-glycerol 3-phosphate => 1-hexadecanoyl-sn-glycerol 3-phosphate + H+ + Hexadecanoate (n-C16:0) in the periplasm. Phospholipase A2 (phosphatidate, n-C16:0) (periplasm) (EC 3.1.1.4), encoded by WP_067018627.1.
- 1-hexadecanoyl-sn-glycerol 3-phosphate + H2O => Glycerol 3-phosphate + H+ + Hexadecanoate (n-C16:0) in the periplasm. Lysophospholipase L1 (2-acylglycerophosphotidate, n-C16:0) (periplasm) (EC 3.1.1.5), encoded by WP_067017689.1.
- H2O + Phosphatidylglycerol (dihexadecanoyl, n-C16:0) => 2-Acyl-sn-glycero-3-phosphoglycerol (n-C16:0) + H+ + Hexadecanoate (n-C16:0) in the periplasm. Phospholipase A1 (phosphatidylglycerol, n-C16:0) (periplasm), encoded by WP_067018627.1.
- H2O + Phosphatidylglycerol (dihexadecanoyl, n-C16:0) => 1-Acyl-sn-glycero-3-phosphoglycerol (n-C16:0) + H+ + Hexadecanoate (n-C16:0) in the periplasm. Phospholipase A2 (phosphatidylglycerol, n-C16:0) (periplasm), encoded by WP_067018627.1.
- 1-Acyl-sn-glycero-3-phosphoglycerol (n-C16:0) + H2O => Glycerophosphoglycerol + H+ + Hexadecanoate (n-C16:0) in the periplasm. Lysophospholipase L1 (2-acylglycerophosphoglycerol, n-C16:0) (periplasm), encoded by WP_067017689.1.
- 2 Phosphatidylglycerol (dihexadec-9-enoyl, n-C16:1) <=> Cardiolipin (tetrahexadec-9-enoyl, n-C16:1) + Glycerol in the periplasm. Cardiolipin synthase (periplasmic, n-C16:1), encoded by WP_067014313.1.
- Cardiolipin (tetrahexadec-9-enoyl, n-C16:1) + H2O => H+ + 1,2-dihexadec-9-enoyl-sn-glycerol 3-phosphate + Phosphatidylglycerol (dihexadec-9-enoyl, n-C16:1) in the periplasm. Cardiolipin hydrolase (periplasm, n-C16:1), no gene assigned.
- H2O + 1,2-dihexadec-9-enoyl-sn-glycerol 3-phosphate => 1,2-Diacyl-sn-glycerol (dihexadec-9-enoyl, n-C16:1) + Phosphate in the periplasm. Phosphatidate phosphatase (periplasmic, n-C16:1), no gene assigned.
- H2O + 1,2-dihexadec-9-enoyl-sn-glycerol 3-phosphate => 1-hexadec-9-enoyl-sn-glycerol 3-phosphate + H+ + Hexadecenoate (n-C16:1) in the periplasm. Phospholipase A2 (phosphatidate, n-C16:1) (periplasm), encoded by WP_067018627.1.
- 1-hexadec-9-enoyl-sn-glycerol 3-phosphate + H2O => Glycerol 3-phosphate + H+ + Hexadecenoate (n-C16:1) in the periplasm. Lysophospholipase L1 (2-acylglycerophosphotidate, n-C16:1) (periplasm), encoded by WP_067017689.1.
- H2O + Phosphatidylglycerol (dihexadec-9-enoyl, n-C16:1) => 2-Acyl-sn-glycero-3-phosphoglycerol (n-C16:1) + H+ + Hexadecenoate (n-C16:1) in the periplasm. Phospholipase A1 (phosphatidylglycerol, n-C16:1) (periplasm), encoded by WP_067018627.1.
- H2O + Phosphatidylglycerol (dihexadec-9-enoyl, n-C16:1) => 1-Acyl-sn-glycero-3-phosphoglycerol (n-C16:1) + H+ + Hexadecenoate (n-C16:1) in the periplasm. Phospholipase A2 (phosphatidylglycerol, n-C16:1) (periplasm), encoded by WP_067018627.1.
- 1-Acyl-sn-glycero-3-phosphoglycerol (n-C16:1) + H2O => Glycerophosphoglycerol + H+ + Hexadecenoate (n-C16:1) in the periplasm. Lysophospholipase L1 (2-acylglycerophosphoglycerol, n-C16:1) (periplasm), encoded by WP_067017689.1.
- 2 Phosphatidylglycerol (dioctadecanoyl, n-C18:0) <=> Cardiolipin (tetraoctadecanoyl, n-C18:0) + Glycerol in the periplasm. Cardiolipin synthase (periplasmic, n-C18:0), encoded by WP_067014313.1.
- Cardiolipin (tetraoctadecanoyl, n-C18:0) + H2O => H+ + 1,2-dioctadecanoyl-sn-glycerol 3-phosphate + Phosphatidylglycerol (dioctadecanoyl, n-C18:0) in the periplasm. Cardiolipin hydrolase (periplasm, n-C18:0), no gene assigned.
- H2O + 1,2-dioctadecanoyl-sn-glycerol 3-phosphate => 1-octadecanoyl-sn-glycerol 3-phosphate + H+ + Octadecanoate (n-C18:0) in the periplasm. Phospholipase A2 (phosphatidate, n-C18:0) (periplasm) (EC 3.1.1.4), encoded by WP_067018627.1.
- 1-octadecanoyl-sn-glycerol 3-phosphate + H2O => Glycerol 3-phosphate + H+ + Octadecanoate (n-C18:0) in the periplasm. Lysophospholipase L1 (2-acylglycerophosphotidate, n-C18:0) (periplasm) (EC 3.1.1.5), encoded by WP_067017689.1.
- H2O + Phosphatidylglycerol (dioctadecanoyl, n-C18:0) => 2-Acyl-sn-glycero-3-phosphoglycerol (n-C18:0) + H+ + Octadecanoate (n-C18:0) in the periplasm. Phospholipase A1 (phosphatidylglycerol, n-C18:0) (periplasm), encoded by WP_067018627.1.
- H2O + Phosphatidylglycerol (dioctadecanoyl, n-C18:0) => 1-Acyl-sn-glycero-3-phosphoglycerol (n-C18:0) + H+ + Octadecanoate (n-C18:0) in the periplasm. Phospholipase A2 (phosphatidylglycerol, n-C18:0) (periplasm), encoded by WP_067018627.1.
- 1-Acyl-sn-glycero-3-phosphoglycerol (n-C18:0) + H2O => Glycerophosphoglycerol + H+ + Octadecanoate (n-C18:0) in the periplasm. Lysophospholipase L1 (2-acylglycerophosphoglycerol, n-C18:0) (periplasm), encoded by WP_067017689.1.
- 2 Phosphatidylglycerol (dioctadec-11-enoyl, n-C18:1) <=> Cardiolipin (tetraoctadec-11-enoyl, n-C18:1) + Glycerol in the periplasm. Cardiolipin synthase (periplasmic, n-C18:1), encoded by WP_067014313.1.
- Cardiolipin (tetraoctadec-11-enoyl, n-C18:1) + H2O => H+ + 1,2-dioctadec-11-enoyl-sn-glycerol 3-phosphate + Phosphatidylglycerol (dioctadec-11-enoyl, n-C18:1) in the periplasm. Cardiolipin hydrolase (periplasm, n-C18:1), no gene assigned.
- H2O + 1,2-dioctadec-11-enoyl-sn-glycerol 3-phosphate => 1,2-Diacyl-sn-glycerol (dioctadec-11-enoyl, n-C18:1) + Phosphate in the periplasm. Phosphatidate phosphatase (periplasmic, n-C18:1), no gene assigned.
- H2O + 1,2-dioctadec-11-enoyl-sn-glycerol 3-phosphate => 1-octadec-11-enoyl-sn-glycerol 3-phosphate + H+ + Octadecenoate (n-C18:1) in the periplasm. Phospholipase A2 (phosphatidate, n-C18:1) (periplasm), encoded by WP_067018627.1.
- 1-octadec-11-enoyl-sn-glycerol 3-phosphate + H2O => Glycerol 3-phosphate + H+ + Octadecenoate (n-C18:1) in the periplasm. Lysophospholipase L1 (2-acylglycerophosphotidate, n-C18:1) (periplasm), encoded by WP_067017689.1.
- H2O + Phosphatidylglycerol (dioctadec-11-enoyl, n-C18:1) => 2-Acyl-sn-glycero-3-phosphoglycerol (n-C18:1) + H+ + Octadecenoate (n-C18:1) in the periplasm. Phospholipase A1 (phosphatidylglycerol, n-C18:1) (periplasm), encoded by WP_067018627.1.
- H2O + Phosphatidylglycerol (dioctadec-11-enoyl, n-C18:1) => 1-Acyl-sn-glycero-3-phosphoglycerol (n-C18:1) + H+ + Octadecenoate (n-C18:1) in the periplasm. Phospholipase A2 (phosphatidylglycerol, n-C18:1) (periplasm), encoded by WP_067018627.1.
- 1-Acyl-sn-glycero-3-phosphoglycerol (n-C18:1) + H2O => Glycerophosphoglycerol + H+ + Octadecenoate (n-C18:1) in the periplasm. Lysophospholipase L1 (2-acylglycerophosphoglycerol, n-C18:1) (periplasm), encoded by WP_067017689.1.
- H2O + Phosphatidylglycerophosphate (ditetradecanoyl, n-C14:0) => Phosphatidylglycerol (ditetradecanoyl, n-C14:0) + Phosphate in the periplasm. Phosphatidylglycerol phosphate phosphatase (periplasm, n-C14:0), no gene assigned.
- H2O + Phosphatidylglycerophosphate (ditetradec-7-enoyl, n-C14:1) => Phosphatidylglycerol (ditetradec-7-enoyl, n-C14:1) + Phosphate in the periplasm. Phosphatidylglycerol phosphate phosphatase (periplasm, n-C14:1), no gene assigned.
- H2O + Phosphatidylglycerophosphate (dihexadecanoyl, n-C16:0) => Phosphatidylglycerol (dihexadecanoyl, n-C16:0) + Phosphate in the periplasm. Phosphatidylglycerol phosphate phosphatase (periplasm, n-C16:0) (EC 3.1.3.27), encoded by WP_067020270.1.
- H2O + Phosphatidylglycerophosphate (dihexadec-9-enoyl, n-C16:1) => Phosphatidylglycerol (dihexadec-9-enoyl, n-C16:1) + Phosphate in the periplasm. Phosphatidylglycerol phosphate phosphatase (periplasm, n-C16:1) (EC 3.1.3.27), encoded by WP_067020270.1.
- H2O + Phosphatidylglycerophosphate (dioctadecanoyl, n-C18:0) => Phosphatidylglycerol (dioctadecanoyl, n-C18:0) + Phosphate in the periplasm. Phosphatidylglycerol phosphate phosphatase (periplasm, n-C18:0) (EC 3.1.3.27), encoded by WP_067020270.1.
- H2O + Phosphatidylglycerophosphate (dioctadec-11-enoyl, n-C18:1) => Phosphatidylglycerol (dioctadec-11-enoyl, n-C18:1) + Phosphate in the periplasm. Phosphatidylglycerol phosphate phosphatase (periplasm, n-C18:1) (EC 3.1.3.27), encoded by WP_067020270.1.
- H2O + Phosphatidylethanolamine (didodecanoyl, n-C12:0) => 2-Acyl-sn-glycero-3-phosphoethanolamine (n-C12:0) + Dodecanoate (n-C12:0) + H+ in the periplasm. Phospholipase A1 (phosphatidylethanolamine, n-C12:0) (periplasm), encoded by WP_067018627.1.
- H2O + Phosphatidylethanolamine (ditetradecanoyl, n-C14:0) => 2-Acyl-sn-glycero-3-phosphoethanolamine (n-C14:0) + H+ + Tetradecanoate (n-C14:0) in the periplasm. Phospholipase A1 (phosphatidylethanolamine, n-C14:0) (periplasm), encoded by WP_067018627.1.
- H2O + Phosphatidylethanolamine (ditetradec-7-enoyl, n-C14:1) => 2-Acyl-sn-glycero-3-phosphoethanolamine (n-C14:1) + H+ + Tetradecenoate (n-C14:1) in the periplasm. Phospholipase A1 (phosphatidylethanolamine, n-C14:1) (periplasm), encoded by WP_067018627.1.
- H2O + Phosphatidylethanolamine (dihexadecanoyl, n-C16:0) => 2-Acyl-sn-glycero-3-phosphoethanolamine (n-C16:0) + H+ + Hexadecanoate (n-C16:0) in the periplasm. Phospholipase A1 (phosphatidylethanolamine, n-C16:0) (periplasm) (EC 3.1.1.32), encoded by WP_067018627.1.
- H2O + Phosphatidylethanolamine (dihexadec-9enoyl, n-C16:1) => 2-Acyl-sn-glycero-3-phosphoethanolamine (n-C16:1) + H+ + Hexadecenoate (n-C16:1) in the periplasm. Phospholipase A1 (phosphatidylethanolamine, n-C16:1) (periplasm), encoded by WP_067018627.1.
- H2O + Phosphatidylethanolamine (dioctadecanoyl, n-C18:0) => 2-Acyl-sn-glycero-3-phosphoethanolamine (n-C18:0) + H+ + Octadecanoate (n-C18:0) in the periplasm. Phospholipase A1 (phosphatidylethanolamine, n-C18:0) (periplasm) (EC 3.1.1.32), encoded by WP_067018627.1.
- H2O + Phosphatidylethanolamine (dioctadec-11-enoyl, n-C18:1) => 2-Acyl-sn-glycero-3-phosphoethanolamine (n-C18:1) + H+ + Octadecenoate (n-C18:1) in the periplasm. Phospholipase A1 (phosphatidylethanolamine, n-C18:1) (periplasm), encoded by WP_067018627.1.
- H2O + Phosphatidylethanolamine (didodecanoyl, n-C12:0) => 1-Acyl-sn-glycero-3-phosphoethanolamine (n-C12:0) + Dodecanoate (n-C12:0) + H+ in the periplasm. Phospholipase A2 (phosphatidylethanolamine, n-C12:0) (periplasm), encoded by WP_067018627.1.
- 1-Acyl-sn-glycero-3-phosphoethanolamine (n-C12:0) + H2O => Dodecanoate (n-C12:0) + Sn-Glycero-3-phosphoethanolamine + H+ in the periplasm. Lysophospholipase L1 (2-acylglycerophosphoethanolamine, n-C12:0) (periplasm), encoded by WP_067017689.1.
- H2O + Phosphatidylethanolamine (ditetradecanoyl, n-C14:0) => 1-Acyl-sn-glycero-3-phosphoethanolamine (n-C14:0) + H+ + Tetradecanoate (n-C14:0) in the periplasm. Phospholipase A2 (phosphatidylethanolamine, n-C14:0) (periplasm), encoded by WP_067018627.1.
- 1-Acyl-sn-glycero-3-phosphoethanolamine (n-C14:0) + H2O => Sn-Glycero-3-phosphoethanolamine + H+ + Tetradecanoate (n-C14:0) in the periplasm. Lysophospholipase L1 (2-acylglycerophosphoethanolamine, n-C14:0) (periplasm), encoded by WP_067017689.1.
- H2O + Phosphatidylethanolamine (ditetradec-7-enoyl, n-C14:1) => 1-Acyl-sn-glycero-3-phosphoethanolamine (n-C14:1) + H+ + Tetradecenoate (n-C14:1) in the periplasm. Phospholipase A2 (phosphatidylethanolamine, n-C14:1) (periplasm), encoded by WP_067018627.1.
- 1-Acyl-sn-glycero-3-phosphoethanolamine (n-C14:1) + H2O => Sn-Glycero-3-phosphoethanolamine + H+ + Tetradecenoate (n-C14:1) in the periplasm. Lysophospholipase L1 (2-acylglycerophosphoethanolamine, n-C14:1) (periplasm), encoded by WP_067017689.1.
- H2O + Phosphatidylethanolamine (dihexadecanoyl, n-C16:0) => 1-Acyl-sn-glycero-3-phosphoethanolamine (n-C16:0) + H+ + Hexadecanoate (n-C16:0) in the periplasm. Phospholipase A2 (phosphatidylethanolamine, n-C16:0) (periplasm), encoded by WP_067018627.1.
- 1-Acyl-sn-glycero-3-phosphoethanolamine (n-C16:0) + H2O => Sn-Glycero-3-phosphoethanolamine + H+ + Hexadecanoate (n-C16:0) in the periplasm. Lysophospholipase L1 (2-acylglycerophosphoethanolamine, n-C16:0) (periplasm), encoded by WP_067017689.1.
- H2O + Phosphatidylethanolamine (dihexadec-9enoyl, n-C16:1) => 1-Acyl-sn-glycero-3-phosphoethanolamine (n-C16:1) + H+ + Hexadecenoate (n-C16:1) in the periplasm. Phospholipase A2 (phosphatidylethanolamine, n-C16:1) (periplasm), encoded by WP_067018627.1.
- 1-Acyl-sn-glycero-3-phosphoethanolamine (n-C16:1) + H2O => Sn-Glycero-3-phosphoethanolamine + H+ + Hexadecenoate (n-C16:1) in the periplasm. Lysophospholipase L1 (2-acylglycerophosphoethanolamine, n-C16:1) (periplasm), encoded by WP_067017689.1.
- H2O + Phosphatidylethanolamine (dioctadecanoyl, n-C18:0) => 1-Acyl-sn-glycero-3-phosphoethanolamine (n-C18:0) + H+ + Octadecanoate (n-C18:0) in the periplasm. Phospholipase A2 (phosphatidylethanolamine, n-C18:0) (periplasm), encoded by WP_067018627.1.
- 1-Acyl-sn-glycero-3-phosphoethanolamine (n-C18:0) + H2O => Sn-Glycero-3-phosphoethanolamine + H+ + Octadecanoate (n-C18:0) in the periplasm. Lysophospholipase L1 (2-acylglycerophosphoethanolamine, n-C18:0) (periplasm), encoded by WP_067017689.1.
- H2O + Phosphatidylethanolamine (dioctadec-11-enoyl, n-C18:1) => 1-Acyl-sn-glycero-3-phosphoethanolamine (n-C18:1) + H+ + Octadecenoate (n-C18:1) in the periplasm. Phospholipase A2 (phosphatidylethanolamine, n-C18:1) (periplasm), encoded by WP_067018627.1.
- 1-Acyl-sn-glycero-3-phosphoethanolamine (n-C18:1) + H2O => Sn-Glycero-3-phosphoethanolamine + H+ + Octadecenoate (n-C18:1) in the periplasm. Lysophospholipase L1 (2-acylglycerophosphoethanolamine, n-C18:1) (periplasm), encoded by WP_067017689.1.